Toluene degradation - Breznakiella homolactica
KEGG pathway bhc00623
Organism: Breznakiella homolactica (Prokaryotes > Bacteria > Spirochaetota > Breznakiella)
Projected from a reference pathway through KEGG orthologs, so not all of it need apply to this organism.
Class: Metabolism > Xenobiotics biodegradation and metabolism

## Reactions
  3-Chloro-2-methyldienelactone => 3-Chloro-2-methylmaleylacetate. 3-Chloro-2-methyldienelactone + H2O <=> 3-Chloro-2-methylmaleylacetate (R09220, EC 3.1.1.45). Catalysed by carboxymethylenebutenolidase: JFL75_16650.
  2-Chloro-5-methyl-cis-dienelactone => 2-Chloro-5-methylmaleylacetate. 2-Chloro-5-methyl-cis-dienelactone + H2O <=> 2-Chloro-5-methylmaleylacetate (R09222, EC 3.1.1.45). Catalysed by carboxymethylenebutenolidase: JFL75_16650.
